# Naphthalene degradation - Prodigiosinella aquatilis
KEGG pathway prod00626
Organism: Prodigiosinella aquatilis (Prokaryotes > Bacteria > Enterobacteria > Prodigiosinella)
The steps and any description are KEGG's general ones. This genome's genes are matched to them by orthology.
Class: Metabolism > Xenobiotics biodegradation and metabolism

[Reactions]
  1-Hydroxymethylnaphthalene => 1-Naphthaldehyde. 1-Hydroxymethylnaphthalene + NAD+ <=> 1-Naphthaldehyde + NADH + H+ (R06917, EC 1.1.1.1). Catalysed by S-(hydroxymethyl)glutathione dehydrogenase / alcohol dehydrogenase: PCO85_08875; acetaldehyde dehydrogenase / alcohol dehydrogenase: adhE (PCO85_10670); alcohol dehydrogenase: PCO85_13380.
  (2-Naphthyl)methanol => 2-Naphthaldehyde. (2-Naphthyl)methanol + NAD+ <=> 2-Naphthaldehyde + NADH + H+ (R06927, EC 1.1.1.1). Catalysed by S-(hydroxymethyl)glutathione dehydrogenase / alcohol dehydrogenase: PCO85_08875; acetaldehyde dehydrogenase / alcohol dehydrogenase: adhE; alcohol dehydrogenase: PCO85_13380.
